MapMan bin: Chromatin organisation > post-translational histone modification > histone lysine methylation > histone methylation reader activities
Species: Marchantia polymorpha
Database: MapMan bin assignment (PLAZA 5.0)
Identifier: 12.3.3.9
Parent bin: Chromatin organisation > post-translational histone modification > histone lysine methylation
Child terms with annotated genes: Chromatin organisation > post-translational histone modification > histone lysine methylation > histone methylation reader activities > histone H3K36 methylation reader (EML) (2)

Chromatin organisation > post-translational histone modification > histone lysine methylation > histone methylation reader activities > histone H3K36 methylation reader (EML) (2):
- Mapoly0008s0163
- Mapoly0069s0030
